A KEGG organism pathway
Organism: Aeromonas caviae (Prokaryotes > Bacteria > other Gammaproteobacteria > Aeromonas)
Projected from a reference pathway through KEGG orthologs, so not all of it need apply to this organism.
Only part of this genome's gene assignments is listed here.

[Reactions]
- (R)-2-Methylmalate <=> 2-Methylmaleate. (R)-2-Methylmalate <=> 2-Methylmaleate + H2O (R03896, EC 4.2.1.35). Catalysed by 3-isopropylmalate/(R)-2-methylmalate dehydratase small subunit: leuD (VI35_16805).
- 2-Methylmaleate <=> D-erythro-3-Methylmalate. 2-Methylmaleate + H2O <=> D-erythro-3-Methylmalate (R03898, EC 4.2.1.35). Catalysed by 3-isopropylmalate/(R)-2-methylmalate dehydratase small subunit: leuD.
- D-erythro-3-Methylmalate <=> 2-Oxobutanoate. 2-Oxobutanoate + CO2 + NADH + H+ <=> D-erythro-3-Methylmalate + NAD+ (R00994, EC 1.1.1.85). Catalysed by 3-isopropylmalate dehydrogenase: leuB (VI35_16795).
- Pyruvate => (S)-2-Acetolactate. (S)-2-Acetolactate + CO2 <=> 2 Pyruvate (R00226, EC 2.2.1.6). Catalysed by acetolactate synthase I/II/III large subunit: VI35_00590, VI35_16765; acetolactate synthase I/III small subunit: VI35_16755; acetolactate synthase II small subunit: VI35_00595.
- Itaconate <=> Itaconyl-CoA. ATP + Itaconate + CoA <=> ADP + Orthophosphate + Itaconyl-CoA (R02404, EC 6.2.1.5). Catalysed by succinyl-CoA synthetase alpha subunit: VI35_09475.

Name of this pathway: C5-Branched dibasic acid metabolism - Aeromonas caviae
KEGG pathway acav00660
Class: Metabolism > Carbohydrate metabolism
